A KEGG organism pathway
Organism: Variovorax sp. PMC12 (Prokaryotes > Bacteria > Betaproteobacteria > Variovorax)
Derived from the reference map by orthology, which does not show that the pathway is active here.

Reactions:
* Succinate + Quinone => Fumarate + Hydroquinone. Quinone + Succinate <=> Hydroquinone + Fumarate (R02164, EC 1.3.5.1). Catalysed by succinate dehydrogenase flavoprotein subunit: C4F17_11280; succinate dehydrogenase iron-sulfur subunit: sdhB (C4F17_11285); succinate dehydrogenase cytochrome b subunit: sdhC (C4F17_11270); succinate dehydrogenase membrane anchor subunit: sdhD (C4F17_11275).
* Ubiquinone + NADH + H+ => Ubiquinol + NAD+. Ubiquinone + NADH + H+ + 4 H+ <=> Ubiquinol + NAD+ + 4 H+ (R11945, EC 7.1.1.2). Catalysed by NADH-quinone oxidoreductase subunit A: C4F17_08875; NADH-quinone oxidoreductase subunit B: C4F17_08870; NADH-quinone oxidoreductase subunit C: C4F17_08865; NADH-quinone oxidoreductase subunit D: C4F17_08860; NADH-quinone oxidoreductase subunit E: C4F17_08855; NADH-quinone oxidoreductase subunit F: C4F17_08850; NADH-quinone oxidoreductase subunit G: C4F17_08845; NADH-quinone oxidoreductase subunit H: C4F17_08840; NADH-quinone oxidoreductase subunit I: C4F17_08835; NADH-quinone oxidoreductase subunit J: C4F17_08830; NADH-quinone oxidoreductase subunit K: C4F17_08825; NADH-quinone oxidoreductase subunit L: C4F17_08820; NADH-quinone oxidoreductase subunit M: C4F17_08815; NADH-quinone oxidoreductase subunit N: C4F17_08810.

Other genes on the map:
* C4F17_09710: FAD-dependent oxidoreductase [K03885; EC 1.6.5.9]
* petA (C4F17_13115): ubiquinol-cytochrome c reductase iron-sulfur subunit [K00411; EC 7.1.1.8]
* C4F17_13110: cytochrome b [K00412]
* C4F17_13105: cytochrome c1 [K00413]
* C4F17_23800: protoheme IX farnesyltransferase [K02257; EC 2.5.1.141]
* cyoD (C4F17_25440): cytochrome o ubiquinol oxidase subunit IV [K02300]
* C4F17_23775: cytochrome c oxidase subunit 3 [K02276; EC 7.1.1.9]
* ctaD (C4F17_23760): cytochrome c oxidase subunit I [K02274; EC 7.1.1.9]
* coxB (C4F17_23755): cytochrome c oxidase subunit II [K02275; EC 7.1.1.9]
* C4F17_23765: cytochrome c oxidase assembly protein [K02258]
* C4F17_23795: heme A synthase [K02259; EC 1.17.99.9]
* ccoN (C4F17_32395): cytochrome-c oxidase, cbb3-type subunit I [K00404; EC 7.1.1.9]
* ccoO (C4F17_32390): cytochrome-c oxidase, cbb3-type subunit II [K00405]
* C4F17_32385: cbb3-type cytochrome c oxidase subunit 3 [K00407]
* ccoP (C4F17_32380): cytochrome-c oxidase, cbb3-type subunit III [K00406]
* cyoC (C4F17_25445): cytochrome o ubiquinol oxidase subunit III [K02299]
* cyoB (C4F17_25450): cytochrome o ubiquinol oxidase subunit I [K02298; EC 7.1.1.3]
* cyoA (C4F17_25455): ubiquinol oxidase subunit II [K02297; EC 7.1.1.3]
* C4F17_01365: cytochrome d terminal oxidase subunit 1 [K00425; EC 7.1.1.7]
* cydB (C4F17_01370): cytochrome d ubiquinol oxidase subunit II [K00426; EC 7.1.1.7]
* C4F17_01375: cytochrome bd-I oxidase subunit CydX [K00424; EC 7.1.1.7]
* C4F17_07000: cytochrome C' [K08738]
* C4F17_07550: cytochrome C [K08738]
* C4F17_21570: F0F1 ATP synthase subunit alpha [K02111; EC 7.1.2.2, 7.2.2.1]
* atpD (C4F17_21585): F0F1 ATP synthase subunit beta [K02112; EC 7.1.2.2, 7.2.2.1]
* C4F17_21575: F0F1 ATP synthase subunit gamma [K02115]
* C4F17_21565: F0F1 ATP synthase subunit delta [K02113]
* C4F17_21590: F0F1 ATP synthase subunit epsilon [K02114]
* C4F17_21550: F0F1 ATP synthase subunit A [K02108]
* C4F17_21560: F0F1 ATP synthase subunit B [K02109]
* C4F17_16890: F0F1 ATP synthase subunit C [K02110]
* C4F17_21555: F0F1 ATP synthase subunit C [K02110]
* C4F17_03705: inorganic diphosphatase [K01507; EC 3.6.1.1]
* ppk1 (C4F17_03410): polyphosphate kinase 1 [K00937; EC 2.7.4.1]
* ppk2 (C4F17_25975): polyphosphate kinase 2 [K22468; EC 2.7.4.34]

This pathway is Oxidative phosphorylation - Variovorax sp. PMC12.
KEGG pathway vam00190
Class: Metabolism > Energy metabolism

Modules complete in this genome:
* Cytochrome c oxidase, cbb3-type (M00156)
* Cytochrome bd ubiquinol oxidase (M00153)
* NADH:quinone oxidoreductase, prokaryotes (M00144)
* Succinate dehydrogenase, prokaryotes (M00149)
* Cytochrome bc1 complex respiratory unit (M00151)
* Cytochrome c oxidase, prokaryotes (M00155)
* Cytochrome o ubiquinol oxidase (M00417)
* F-type ATPase, prokaryotes and chloroplasts (M00157)
